One subsystem of KBase model GCF_000262715.1, a genome-scale metabolic model of Blattabacterium sp. (Blaberus giganteus): 3 reactions and 3 genes.
The model file names no subsystems; reactions are grouped by the subsystem or pathway that their identifiers have in BiGG, VMH, KEGG or MetaCyc, so a group may be only a fragment of its pathway.

1. UDP-N-acetylmuramate:L-alanine ligase (ADP-forming), EC 6.3.2.8
   ATP + L-Alanine + UDP-MurNAc → ADP + Phosphate + H+ + UDP-N-acetylmuramoyl-L-alanine  (cytosol)
   Genes: BGIGA_RS01260

2. UDP-N-acetylmuramoyl-L-alanine:D-glutamate ligase(ADP-forming), EC 6.3.2.9
   ATP + D-Glutamate + UDP-N-acetylmuramoyl-L-alanine → ADP + Phosphate + H+ + UDP-N-acetylmuramoyl-L-alanyl-D-glutamate  (cytosol)
   Genes: BGIGA_RS01245

3. glutamate racemase, EC 5.1.1.3
   L-Glutamate ⇌ D-Glutamate  (cytosol)
   Genes: BGIGA_RS01135

Subsystem: D-Glutamine and D-glutamate metabolism